Organism: Chenopodium quinoa
Source: MapMan bin assignment (MapMan store resource 546)

Thiouridylase (2):
aur62019294-ra, aur62000114-ra

MapMan bin: RNA processing > organelle machinery > RNA modification > tRNA maturation > MnmA pathway
Identifier: 16.6.2.1.1
Parent bin: RNA processing > organelle machinery > RNA modification > tRNA maturation
Child terms with annotated genes: RNA processing > organelle machinery > RNA modification > tRNA maturation > MnmA pathway > tRNA thiouridylase (2)
